Organism: Beta vulgaris subsp. vulgaris
Source: MapMan bin assignment (MapMan store resource 534)

Genes assigned to this bin (3):
- bv2_044820_qpri
- bv6_134060_msid
- bv9_221380_fxzg

MapMan bin: Cell division > mitochondrion/peroxisome binary fission > dynamin-like protein (DRP3)
Identifier: 13.6.1
Parent bin: Cell division > mitochondrion/peroxisome binary fission
